Organism: Geospiza fortis. Proteins placed by automatic annotation (unreviewed entries).

Sub-pathway: protein N(6)-(lipoyl)lysine from octanoyl-[acyl-carrier-protein]
Step 2 of 2: lipoyl synthase (EC 2.8.1.8). Genes: LIAS (A0A8N5F396)
  [[Fe-S] cluster scaffold protein carrying a second [4Fe-4S](2+) cluster] + N(6)-octanoyl-L-lysyl-[protein] + 2 oxidized [2Fe-2S]-[ferredoxin] + 2 S-adenosyl-L-methionine + 4 H(+) = [[Fe-S] cluster scaffold protein] + N(6)-[(R)-dihydrolipoyl]-L-lysyl-[protein] + 4 Fe(3+) + 2 hydrogen sulfide + 2 5'-deoxyadenosine + 2 L-methionine + 2 reduced [2Fe-2S]-[ferredoxin] [RHEA:16585]

Pathway: protein lipoylation via endogenous pathway (protein modification) in Geospiza fortis.
